siroheme biosynthesis

Organism: Zea mays CML277
Source: MaizeGDB_E2P2_CML277 E2P2 pathway table (computationally predicted pathway/genome database)

Steps:
1. S-adenosyl-L-methionine + uroporphyrinogen-III => H+ + S-adenosyl-L-homocysteine + precorrin-1 (EC 2.1.1.107; UROPORIIIMETHYLTRANSA-RXN)
   no enzyme is linked to this step in the database
2. S-adenosyl-L-methionine + precorrin-1 => S-adenosyl-L-homocysteine + precorrin-2 (EC 2.1.1.107; RXN-8675)
   no enzyme is linked to this step in the database
3. precorrin-2 + NAD+ => 2 H+ + sirohydrochlorin + NADH (EC 1.3.1.76; DIMETHUROPORDEHYDROG-RXN)
   no enzyme is linked to this step in the database
4. sirohydrochlorin + Fe2+ => 2 H+ + siroheme (EC 4.99.1.4; SIROHEME-FERROCHELAT-RXN)
   enzyme: sirohydrochlorin ferrochelatase, encoded by Zm00024ab073620

Genes (1): Zm00024ab073620

Identifier: PWY-5194
Pathway class: Porphyrin Compound Biosynthesis
Part of: superpathway of proto- and siroheme biosynthesis
Linked pathways: uroporphyrinogen-III -> tetrapyrrole biosynthesis I (from glutamate)
Evidence in the reference record: experimental

Summary (from the reference record of this pathway):
General background: Siroheme is an iron-containing isobacteriochlorin, a modified tetrapyrrole similar in structure to both heme and chlorophyll that was discovered in 1973 [PMID 4583265]. Siroheme is covalently coupled to an iron-sulfur cluster ([FeS]) to form an electronically integrated metallo-cofactor for delivering electrons to substrate. Siroheme biosynthesis starts by the same route as other tetrapyrroles (see tetrapyrrole biosynthesis I (from glutamate)) and branches out on the intermediate uroporphyrinogen-III. Methylation of uroporphyrinogen-III directs it toward siroheme biosynthesis (this pathway), a heme-like prosthetic group that is found in only two but indispensable plant enzymes, sulfite and nitrite reductases [PMID 9006913]. On the other side decarboxylation of uroporphyrinogen-III results in chlorophyllide a biosynthesis I (aerobic, light-dependent) [PMID 14633982] and/or heme biosynthesis II (anaerobic) [PMID 17416636]. About the pathway: For siroheme synthesis, methylation occurs at positions 2 and 7, forming dihydrosirohydrochlorin (also known as precorrin-2) [PMID 8953249] [PMID 9006913]. The enzyme that catalyzes this reaction(s), uroporphyrin III methyltransferase, requires S-adenosyl-L-methionine as a methyl donor, and has been located in the chloroplast which coincides with the localization of other tetrapyrrole biosynthetic enzymes as well as sulfite and nitrite reductase, for which siroheme constitutes a prosthetic group. For instance, through nitrate metabolism many diverse responses at the mRNA level in Arabidopsis thaliana have been demonstrated to occur that involve various enzymes of essential metabolic and signaling pathways [PMID 10948265]. In contrast to the trifunctional counterpart enzyme in bacteria the corresponding steps in plants are catalyzed by single enzymes [PMID 9006913]. The second step of the three step pathway to siroheme, the oxidation of precorrin-2 to sirohydrochlorin is catalyzed by precorrin-2 dehydrogenase, an enzyme that has not yet been characterized in plants. The final step, the chalation of ferrous iron to sirohydrochlorin forming siroheme is catalyzed by sirohydrochlorin ferrochelatase possessing an integral Fe-S center which has been discussed as indication to the close association with the metabolism of sulfur and iron [PMID 15545265].
